LPS lipid A biosynthesis in Brevibacterium marinum

Class: Bacterial outer membrane biogenesis. Proteins placed by automatic annotation (unreviewed entries).

Member: glucosamine-1-phosphate N-acetyltransferase (EC 2.3.1.157); UDP-N-acetylglucosamine diphosphorylase (EC 2.7.7.23). Genes: glmU (BKA07_003203, A0A846S5C5)
  alpha-D-glucosamine 1-phosphate + acetyl-CoA = N-acetyl-alpha-D-glucosamine 1-phosphate + CoA + H(+) [RHEA:13725]
  N-acetyl-alpha-D-glucosamine 1-phosphate + UTP + H(+) = UDP-N-acetyl-alpha-D-glucosamine + diphosphate [RHEA:13509]
